Thiamine metabolism - Hafnia paralvei
KEGG pathway hpar00730
Organism: Hafnia paralvei (Prokaryotes > Bacteria > Enterobacteria > Hafnia)
The steps and any description are KEGG's general ones. This genome's genes are matched to them by orthology.
Only part of this genome's gene assignments is listed here.
Class: Metabolism > Metabolism of cofactors and vitamins

Thiamine biosynthesis, prokaryotes, AIR (+ DXP/tyrosine) => TMP/TPP (module M00127, complete in this genome):
1) Sulfur-carrier protein => Adenylyl-[sulfur-carrier protein]. Sulfur-carrier protein + ATP <=> Adenylyl-[sulfur-carrier protein] + Diphosphate (R07459, EC 2.7.7.73). Catalysed by sulfur carrier protein ThiS adenylyltransferase: AL518_03325.
2) Adenylyl-[sulfur-carrier protein] => Thiocarboxy-[sulfur-carrier protein]. [Enzyme]-S-sulfanylcysteine + Adenylyl-[sulfur-carrier protein] + Reduced acceptor <=> AMP + Thiocarboxy-[sulfur-carrier protein] + [Enzyme]-cysteine + Acceptor (R07461, EC 2.8.1.4). Catalysed by tRNA uracil 4-sulfurtransferase: AL518_09970.
3) New starting compound: L-Tyrosine => Iminoglycine. L-Tyrosine + S-Adenosyl-L-methionine + Reduced acceptor <=> Iminoglycine + 4-Cresol + 5'-Deoxyadenosine + L-Methionine + Acceptor (R10246, EC 4.1.99.19). Catalysed by 2-iminoacetate synthase: AL518_03340.
4) 1-Deoxy-D-xylulose 5-phosphate + Iminoglycine + Thiocarboxy-[sulfur-carrier protein] => 2-[(2R,5Z)-2-Carboxy-4-methylthiazol-5(2H)-ylidene]ethyl phosphate. 1-Deoxy-D-xylulose 5-phosphate + Iminoglycine + Thiocarboxy-[sulfur-carrier protein] <=> 2-[(2R,5Z)-2-Carboxy-4-methylthiazol-5(2H)-ylidene]ethyl phosphate + Sulfur-carrier protein + 2 H2O (R10247, EC 2.8.1.10). Catalysed by thiazole synthase: AL518_03335.
5) 2-[(2R,5Z)-2-Carboxy-4-methylthiazol-5(2H)-ylidene]ethyl phosphate => 2-(2-Carboxy-4-methylthiazol-5-yl)ethyl phosphate. Reaction R09977.
6) New starting compound: Aminoimidazole ribotide => 4-Amino-2-methyl-5-(phosphooxymethyl)pyrimidine. Aminoimidazole ribotide + S-Adenosyl-L-methionine <=> 4-Amino-2-methyl-5-(phosphooxymethyl)pyrimidine + 5'-Deoxyadenosine + L-Methionine + Formate + CO (R03472, EC 4.1.99.17). Catalysed by phosphomethylpyrimidine synthase: AL518_03315.
7) 4-Amino-2-methyl-5-(phosphooxymethyl)pyrimidine => 4-Amino-5-hydroxymethyl-2-methylpyrimidine diphosphate. ATP + 4-Amino-2-methyl-5-(phosphooxymethyl)pyrimidine <=> ADP + 4-Amino-5-hydroxymethyl-2-methylpyrimidine diphosphate (R04509, EC 2.7.4.7). Catalysed by hydroxymethylpyrimidine/phosphomethylpyrimidine kinase: thiD (AL518_10470).
8) 4-Amino-5-hydroxymethyl-2-methylpyrimidine diphosphate + 2-(2-Carboxy-4-methylthiazol-5-yl)ethyl phosphate => Thiamin monophosphate. 4-Amino-5-hydroxymethyl-2-methylpyrimidine diphosphate + 2-(2-Carboxy-4-methylthiazol-5-yl)ethyl phosphate <=> Thiamin monophosphate + Diphosphate + CO2 (R10712, EC 2.5.1.3). Catalysed by thiamine-phosphate pyrophosphorylase: AL518_03320.
9) Thiamin monophosphate => Thiamin diphosphate. ATP + Thiamin monophosphate <=> ADP + Thiamin diphosphate (R00617, EC 2.7.4.16). Catalysed by thiamine-monophosphate kinase: AL518_09930.

Thiamine salvage pathway, HMP/HET => TMP (module M00899, complete in this genome):
1) 5-(2-Hydroxyethyl)-4-methylthiazole => 4-Methyl-5-(2-phosphooxyethyl)thiazole. ATP + 5-(2-Hydroxyethyl)-4-methylthiazole <=> ADP + 4-Methyl-5-(2-phosphooxyethyl)thiazole (R04448, EC 2.7.1.50). Catalysed by hydroxyethylthiazole kinase: AL518_10465.
2) New starting compound: 4-Amino-5-hydroxymethyl-2-methylpyrimidine => 4-Amino-2-methyl-5-(phosphooxymethyl)pyrimidine. ATP + 4-Amino-5-hydroxymethyl-2-methylpyrimidine <=> ADP + 4-Amino-2-methyl-5-(phosphooxymethyl)pyrimidine (R03471, EC 2.7.1.49). Catalysed by hydroxymethylpyrimidine/phosphomethylpyrimidine kinase: thiD.
3) 4-Amino-2-methyl-5-(phosphooxymethyl)pyrimidine => 4-Amino-5-hydroxymethyl-2-methylpyrimidine diphosphate. Reaction R04509 (thiD), as in step 7 of module M00127.
4) 4-Amino-5-hydroxymethyl-2-methylpyrimidine diphosphate + 4-Methyl-5-(2-phosphooxyethyl)thiazole => Thiamin monophosphate. 4-Amino-5-hydroxymethyl-2-methylpyrimidine diphosphate + 4-Methyl-5-(2-phosphooxyethyl)thiazole <=> Diphosphate + Thiamin monophosphate (R03223, EC 2.5.1.3). Catalysed by thiamine-phosphate pyrophosphorylase: AL518_03320.

Further reactions:
* Thiamin monophosphate => Thiamine. Thiamin monophosphate + H2O <=> Thiamine + Orthophosphate (R02135, EC 3.1.3.1, 3.1.3.100). Catalysed by alkaline phosphatase: AL518_00825; ribosome biogenesis GTPase / thiamine phosphate phosphatase: AL518_02330.
* Thiamin diphosphate => Thiamin monophosphate. Thiamin diphosphate + H2O <=> Thiamin monophosphate + Orthophosphate (R00615, EC 3.6.1.-). Catalysed by ribosome biogenesis GTPase / thiamine phosphate phosphatase: AL518_02330.
* Thiamin diphosphate => Thiamin triphosphate. Thiamin diphosphate + ADP <=> Thiamin triphosphate + AMP (R11319, EC 2.7.4.3). Catalysed by adenylate kinase: AL518_10275.
* Thiamine => Thiamin monophosphate. ATP + Thiamine <=> ADP + Thiamin monophosphate (R02134, EC 2.7.1.89). Catalysed by thiamine kinase: AL518_13625.
* D-Glyceraldehyde 3-phosphate + Pyruvate => 1-Deoxy-D-xylulose 5-phosphate. Pyruvate + D-Glyceraldehyde 3-phosphate <=> 1-Deoxy-D-xylulose 5-phosphate + CO2 (R05636, EC 2.2.1.7). Catalysed by 1-deoxy-D-xylulose-5-phosphate synthase: AL518_09955.
* [Enzyme]-cysteine + L-Cysteine => [Enzyme]-S-sulfanylcysteine. [Enzyme]-cysteine + L-Cysteine <=> [Enzyme]-S-sulfanylcysteine + L-Alanine (R07460, EC 2.8.1.7). Catalysed by cysteine desulfurase: AL518_00285.

Modules complete in this genome:
* Thiamine biosynthesis, prokaryotes, AIR (+ DXP/tyrosine) => TMP/TPP (M00127)
* Thiamine salvage pathway, HMP/HET => TMP (M00899)
